Organism: Photorhabdus thracensis. Proteins placed by automatic annotation (unreviewed entries).

Member: dTDP-4-amino-4,6-dideoxygalactose transaminase (EC 2.6.1.59). Genes: wecE (VY86_06565, A0A0F7LMG3)
  dTDP-4-amino-4,6-dideoxy-alpha-D-galactose + 2-oxoglutarate = dTDP-4-dehydro-6-deoxy-alpha-D-glucose + L-glutamate [RHEA:10368]
Member: UDP-N-acetylglucosamine 2-epimerase (non-hydrolyzing) (EC 5.1.3.14). Genes: wecB (VY86_06590, A0A0F7LMG8)
  UDP-N-acetyl-alpha-D-glucosamine = UDP-N-acetyl-alpha-D-mannosamine [RHEA:17213]
Member: UDP-N-acetyl-D-mannosamine dehydrogenase (EC 1.1.1.336). Genes: wecC (VY86_06585, A0A0F7LK71)
  UDP-N-acetyl-alpha-D-mannosamine + 2 NAD(+) + H2O = UDP-N-acetyl-alpha-D-mannosaminouronate + 2 NADH + 3 H(+) [RHEA:25780]
Member: UDP-N-acetylglucosamine--undecaprenyl-phosphate N-acetylglucosaminephosphotransferase (EC 2.7.8.33). Genes: wecA (VY86_06600, A0A0F7LLY1)
  di-trans,octa-cis-undecaprenyl phosphate + UDP-N-acetyl-alpha-D-glucosamine = N-acetyl-alpha-D-glucosaminyl-di-trans,octa-cis-undecaprenyl diphosphate + UMP [RHEA:28090]
Member: lipopolysaccharide N-acetylmannosaminouronosyltransferase (EC 2.4.1.180). Genes: wecG (VY86_06545, A0A0F7LML0)
  UDP-N-acetyl-alpha-D-mannosaminouronate + N-acetyl-alpha-D-glucosaminyl-di-trans,octa-cis-undecaprenyl diphosphate = beta-D-ManNAcA-(1->4)-alpha-D-GlcNAc-di-trans,octa-cis-undecaprenyl diphosphate + UDP + H(+) [RHEA:28366]
Member: TDP-N-acetylfucosamine:lipid II N-acetylfucosaminyltransferase (EC 2.4.1.325). Genes: wecF (VY86_06555, A0A0F7LIU7)
  beta-D-ManNAcA-(1->4)-alpha-D-GlcNAc-di-trans,octa-cis-undecaprenyl diphosphate + dTDP-4-acetamido-4,6-dideoxy-alpha-D-galactose = alpha-D-FucNAc4-(1->4)-beta-D-ManNAcA-(1->4)-D-GlcNAc-undecaprenyl diphosphate + dTDP + H(+) [RHEA:28759]
Member: dTDP-4-amino-4,6-dideoxy-D-galactose acyltransferase (EC 2.3.1.210). Genes: wecD (VY86_06570, A0A0F7LML3)
  dTDP-4-amino-4,6-dideoxy-alpha-D-galactose + acetyl-CoA = dTDP-4-acetamido-4,6-dideoxy-alpha-D-galactose + CoA + H(+) [RHEA:34443]
Other members. Genes: wzxE (VY86_06560, A0A0F7LK69), wzyE (VY86_06550, A0A0F7LLW6), wzzE (VY86_06595, A0A0F7LML7)

Pathway: enterobacterial common antigen biosynthesis (bacterial outer membrane biogenesis) in Photorhabdus thracensis.
